(S)-allantoin degradation in Martelella endophytica

Class: Nitrogen metabolism. Proteins placed by automatic annotation (unreviewed entries).

Sub-pathway: (S)-ureidoglycolate from allantoate (aminidohydrolase route)
Step 1 of 1: allantoicase (EC 3.5.3.4). Genes: alc (TM49_02150, A0A0D5LN61)
  allantoate + H2O = (S)-ureidoglycolate + urea [RHEA:11016]

Not placed at a step:
Member: ureidoglycolate lyase (EC 4.3.2.3). Genes: allA (TM49_02145, A0A0D5LLV2)
  (S)-ureidoglycolate = urea + glyoxylate [RHEA:11304]
